One subsystem of AGORA2 Bradyrhizobium japonicum E109, a genome-scale metabolic model of Bradyrhizobium japonicum E109, version 2.01: 7 reactions and 8 genes.

reaction | equation | compartment | EC | gene rule | PMID
N-acetyl-L,L-diaminopimelate deacetylase | H2O + N6-Acetyl-LL-2,6-diaminoheptanedioate ⇌ LL-2,6-Diaminoheptanedioate + Acetate | cytosol | 3.5.1.47 | Bradyrhizobium_japonicum_E109__.RAST.CDS.7042 or Bradyrhizobium_japonicum_E109__.RAST.CDS.4824 or Bradyrhizobium_japonicum_E109__.RAST.CDS.6276 | -
diaminopimelate epimerase | LL-2,6-Diaminoheptanedioate ⇌ meso-2,6-Diaminoheptanedioate | cytosol | 5.1.1.7 | Bradyrhizobium_japonicum_E109__.RAST.CDS.462 | -
diaminopimelate decarboxylase | meso-2,6-Diaminoheptanedioate + H+ → CO2 + L-lysine | cytosol | 4.1.1.20 | Bradyrhizobium_japonicum_E109__.RAST.CDS.1555 | -
Lysine 2,3-aminomutase (EC 5.4.3.2) | L-lysine ⇌ (3S)-3,6-Diaminohexanoate | cytosol | 5.4.3.2 | Bradyrhizobium_japonicum_E109__.RAST.CDS.5666 | -
L-2-Amino-6-oxopimelate conversion to 2,3,4,5-Tetrahydrodipicolinate (spontaneous) | L-2-Amino-6-oxopimelate → H2O + H+ + 2,3,4,5-Tetrahydrodipicolinate | cytosol | - | - | -
tetrahydrodipicolinate succinylase | H2O + Succinyl-CoA + 2,3,4,5-Tetrahydrodipicolinate → CoA + N-Succinyl-2-L-amino-6-oxoheptanedioate | cytosol | 2.3.1.117 | Bradyrhizobium_japonicum_E109__.RAST.CDS.1256 | -
succinyl-diaminopimelate desuccinylase | H2O + N-Succinyl-LL-2,6-diaminoheptanedioate → LL-2,6-Diaminoheptanedioate + Succinate | cytosol | 3.5.1.18 | Bradyrhizobium_japonicum_E109__.RAST.CDS.1253 | -

Subsystem: Lysine metabolism